Photosynthesis > photophosphorylation > chlororespiration > NADH dehydrogenase-like (NDH) complex > assembly and maintenance > ndhA-specific mRNA splicing factor
Eucalyptus grandis, MapMan bin assignment (PLAZA 5.0)

Identifier: 1.1.8.1.6.1
Parent bin: Photosynthesis > photophosphorylation > chlororespiration > NADH dehydrogenase-like (NDH) complex > assembly and maintenance

Genes assigned to this bin (1):
- LOC104441201 (pentatricopeptide repeat-containing protein At2g35130)
